Transport reactions in the metabolic network seed_Seed208964_1 of Pseudomonas aeruginosa (strain ATCC 15692 / DSM 22644 / CIP 104116 / JCM 14847 / LMG 12228 / 1C / PRS 101 / PAO1) (part 1 of 2)

- Galactitol transport via PEP:Pyr PTS (rxn05567): galactitol 1-phosphate [cytoplasm] + pyruvate [cytoplasm] <=> galactitol [extracellular region] + phosphoenolpyruvate [cytoplasm]. Genes: peg.3562 and peg.3759 and peg.4466
- Glucose dehydrogenase (ubiquinone-8 as acceptor) (rxn10116): D-glucose [extracellular region] + ubiquinone-8 [cytoplasm] + H2O [extracellular region] => D-gluconate [extracellular region] + ubiquinol-8 [cytoplasm] + H(+) [extracellular region]. Genes: peg.1113 or peg.2290
- ATP phosphohydrolase (polar-amino-acid-importing) (rxn05146): ATP [cytoplasm] + L-glutamate [extracellular region] + H2O [cytoplasm] => ADP [cytoplasm] + H(+) [cytoplasm] + L-glutamate [cytoplasm] + phosphate [cytoplasm]. Genes: peg.1340 and peg.1341 and peg.1342 and peg.1343. EC 7.4.2.1
- TRANS-RXNBWI-115637.ce.maizeexp.GLT_GLT (rxn05297): H(+) (translocated) [extracellular region] + L-glutamate [extracellular region] <=> H(+) (translocated) [cytoplasm] + L-glutamate [cytoplasm]. Genes: peg.5476
- TRANS-RXNBWI-115531.ce (rxn05578): H(+) (translocated) [extracellular region] + sn-glycerol 3-phosphate [extracellular region] <=> H(+) (translocated) [cytoplasm] + sn-glycerol 3-phosphate [cytoplasm]. Genes: peg.5232
- Glycine betaine transport via ABC system (rxn05181): ATP [cytoplasm] + glycine betaine [extracellular region] + H2O [cytoplasm] => ADP [cytoplasm] + H(+) [cytoplasm] + glycine betaine [cytoplasm] + phosphate [cytoplasm]. Genes: peg.30 or (peg.5373 and peg.5374 and peg.5375)
- RXN0-1683.ce.maizeexp.GLYCEROL_GLYCEROL (rxn05581): glycerol [extracellular region] <=> glycerol [cytoplasm]. Genes: peg.3581
- TRANS-RXNBWI-115637.ce.maizeexp.GLY_GLY (rxn05582): H(+) (translocated) [extracellular region] + glycine [extracellular region] <=> H(+) (translocated) [cytoplasm] + glycine [cytoplasm]. Genes: peg.790
- Hexadecanoate transport via proton symport (rxn10162): H(+) (translocated) [extracellular region] + hexadecanoate [extracellular region] <=> H(+) (translocated) [cytoplasm] + hexadecanoate [cytoplasm]. Genes: peg.1289 or peg.1765 or peg.4589
- hexanesulfonate transport via ABC system (rxn05585): 1-hexanesulfonic acid [extracellular region] + ATP [cytoplasm] + H2O [cytoplasm] => ADP [cytoplasm] + 1-hexanesulfonic acid [cytoplasm] + H(+) [cytoplasm] + phosphate [cytoplasm]. Genes: peg.2599 or (peg.3442 and peg.3443 and peg.3445 and peg.3447 and peg.3448 and peg.3449)
- Mercury (Hg+2) ABC transporter (rxn10343): ATP [cytoplasm] + Hg(2+) [cytoplasm] + H2O [cytoplasm] => ADP [cytoplasm] + Hg(2+) [extracellular region] + H(+) [cytoplasm] + phosphate [cytoplasm]. Genes: peg.3690 or peg.3919
- ATP phosphohydrolase (polar-amino-acid-importing) (rxn05164): L-histidine [extracellular region] + ATP [cytoplasm] + H2O [cytoplasm] => L-histidine [cytoplasm] + ADP [cytoplasm] + H(+) [cytoplasm] + phosphate [cytoplasm]. Genes: peg.2923 and peg.2924 and peg.2925 and peg.2926. EC 7.4.2.1
- (K++H+)-ATPase (rxn10168): ATP [cytoplasm] + K(+) [extracellular region] + H2O [cytoplasm] => ADP [cytoplasm] + H(+) [cytoplasm] + K(+) [cytoplasm] + phosphate [cytoplasm]. Genes: peg.1634 and peg.1635 and peg.1636. EC 7.2.2.6
- TRANS-RXNBWI-115637.ce.maizeexp.ILE_ILE (rxn05244): H(+) (translocated) [extracellular region] + L-isoleucine [extracellular region] <=> H(+) (translocated) [cytoplasm] + L-isoleucine [cytoplasm]. Genes: peg.1591 or peg.1971
- Isethionate transport via ABC system (rxn05594): ATP [cytoplasm] + 2-hydroxyethane-1-sulfonate [extracellular region] + H2O [cytoplasm] => ADP [cytoplasm] + 2-hydroxyethane-1-sulfonate [cytoplasm] + H(+) [cytoplasm] + phosphate [cytoplasm]. Genes: peg.2599 or (peg.3442 and peg.3443 and peg.3445 and peg.3447 and peg.3448 and peg.3449)
- TRANS-RXNBWI-115525.ce.maizeexp.K+_K+ (rxn05596): H(+) (translocated) [extracellular region] + K(+) [cytoplasm] <=> H(+) (translocated) [cytoplasm] + K(+) [extracellular region]. Genes: peg.16 or peg.3210
- TRANS-RXN-187.ce (rxn05206): K(+) [extracellular region] <=> K(+) [cytoplasm]. Genes: peg.1409 or peg.5019 or peg.5118
- cysteate transport via ABC system (rxn05599): ATP [cytoplasm] + L-cysteate [extracellular region] + H2O [cytoplasm] => ADP [cytoplasm] + H(+) [cytoplasm] + L-cysteate [cytoplasm] + phosphate [cytoplasm]. Genes: peg.2599 or (peg.3442 and peg.3443 and peg.3445 and peg.3447 and peg.3448 and peg.3449)
- L-lactate reversible transport via proton symport (rxn05602): H(+) (translocated) [extracellular region] + (S)-lactate [extracellular region] <=> H(+) (translocated) [cytoplasm] + (S)-lactate [cytoplasm]. Genes: peg.4768
- D-methionine transport via ABC system (rxn05183): D-methionine [extracellular region] + ATP [cytoplasm] + H2O [cytoplasm] => ADP [cytoplasm] + D-methionine [cytoplasm] + H(+) [cytoplasm] + phosphate [cytoplasm]. Genes: (peg.2349 and peg.2351 and peg.3930) or (peg.2349 and peg.2351 and peg.5500 and peg.5501 and peg.5502). EC 7.4.2.11
- L-methionine R-oxide transport via ABC system (rxn05614): ATP [cytoplasm] + L methionine R oxide [extracellular region] + H2O [cytoplasm] => ADP [cytoplasm] + H(+) [cytoplasm] + L methionine R oxide [cytoplasm] + phosphate [cytoplasm]. Genes: peg.3930 or (peg.5500 and peg.5501 and peg.5502)
- nonpolar-amino-acid-transporting ATPase (rxn05219): ATP [cytoplasm] + L-methionine [extracellular region] + H2O [cytoplasm] => ADP [cytoplasm] + H(+) [cytoplasm] + L-methionine [cytoplasm] + phosphate [cytoplasm]. Genes: (peg.2349 and peg.2351 and peg.3930) or (peg.2349 and peg.2351 and peg.5500 and peg.5501 and peg.5502). EC 7.4.2.11
- ATP phosphohydrolase (Mg2+-importing) (rxn10571): ATP [cytoplasm] + Mg(2+) [extracellular region] + H2O [cytoplasm] => ADP [cytoplasm] + H(+) [cytoplasm] + Mg(2+) [cytoplasm] + phosphate [cytoplasm]. EC 7.2.2.14
- TRANS-RXN-141.ce (rxn05616): Mg(2+) [extracellular region] => Mg(2+) [cytoplasm]. Genes: peg.5265
- manganese transport in via proton symport (rxn05618): H(+) (translocated) [extracellular region] + Mn(2+) [extracellular region] => H(+) (translocated) [cytoplasm] + Mn(2+) [cytoplasm]. Genes: peg.810 or peg.4334
- ATP phosphohydrolase (molybdate-importing) (rxn05619): ATP [cytoplasm] + molybdate [extracellular region] + H2O [cytoplasm] => ADP [cytoplasm] + H(+) [cytoplasm] + molybdate [cytoplasm] + phosphate [cytoplasm]. Genes: peg.1862 and peg.1863 and peg.1864. EC 7.3.2.5
- methanesulfonate transport via ABC system (rxn05621): ATP [cytoplasm] + methanesulfonate [extracellular region] + H2O [cytoplasm] => ADP [cytoplasm] + methanesulfonate [cytoplasm] + H(+) [cytoplasm] + phosphate [cytoplasm]. Genes: peg.2599 or (peg.3442 and peg.3443 and peg.3445 and peg.3447 and peg.3448 and peg.3449)
- TRANS-RXNBWI-115525.ce.maizeexp.NA+_NA+ (rxn05209): H(+) (translocated) [extracellular region] + Na(+) [cytoplasm] <=> H(+) (translocated) [cytoplasm] + Na(+) [extracellular region]. Genes: peg.3738 or peg.5515
- NADH dehydrogenase (ubiquinone-8 & 3.5 protons) (rxn10122): 7 H(+) (translocated) [extracellular region] + 2 ubiquinol-8 [cytoplasm] + 2 NAD(+) [cytoplasm] <=> 7 H(+) (translocated) [cytoplasm] + 2 NADH [cytoplasm] + 2 ubiquinone-8 [cytoplasm] + 2 H(+) [cytoplasm]. Genes: peg.1884 or (peg.2637 and peg.2638 and peg.2639 and peg.2640 and peg.2641 and peg.2642 and peg.2643 and peg.2644 and peg.2645 and peg.2646 and peg.2647 and peg.2648 and peg.2649). EC 1.6.5.3
- TRANS-RXN-173.ce (rxn05466): NH4(+) [extracellular region] <=> NH4(+) [cytoplasm]. Genes: peg.5284
- NMN permease (rxn10181): beta-nicotinamide D-ribonucleotide [extracellular region] <=> beta-nicotinamide D-ribonucleotide [cytoplasm]. Genes: peg.1958
- nitrite transport in via proton symport, reversible (rxn05625): H(+) (translocated) [extracellular region] + nitrite [extracellular region] <=> H(+) (translocated) [cytoplasm] + nitrite [cytoplasm]. Genes: peg.1784 or (peg.3875 and peg.3876)
- nitrate-transporting ATPase (rxn05171): ATP [cytoplasm] + nitrate [extracellular region] + H2O [cytoplasm] => ADP [cytoplasm] + H(+) [cytoplasm] + nitrate [cytoplasm] + phosphate [cytoplasm]. Genes: peg.3513. EC 7.3.2.4
- nitrate transport in via proton symport (rxn05627): H(+) (translocated) [extracellular region] + nitrate [extracellular region] <=> H(+) (translocated) [cytoplasm] + nitrate [cytoplasm]. Genes: peg.1784 or (peg.3875 and peg.3876)
- TRANS-RXNAVI-26568.ce (rxn05468): O2 [extracellular region] <=> O2 [cytoplasm]
- Octadecanoate transport via proton symport (rxn10161): H(+) (translocated) [extracellular region] + octadecanoate [extracellular region] <=> H(+) (translocated) [cytoplasm] + octadecanoate [cytoplasm]. Genes: peg.1289 or peg.1765 or peg.4589
- phosphate-transporting ATPase (rxn05145): ADP [cytoplasm] + H(+) [cytoplasm] + 2 phosphate [cytoplasm] <=> ATP [cytoplasm] + phosphate [extracellular region] + H2O [cytoplasm]. Genes: peg.5363 and peg.5364 and peg.5365 and peg.5366. EC 7.3.2.1
- Inorganic phosphate transporter (rxn05312): H(+) (translocated) [cytoplasm] + phosphate [cytoplasm] => H(+) (translocated) [extracellular region] + phosphate [extracellular region]. Genes: peg.4292 or peg.451 or peg.5204
- phosphate transport in/out via three Na+ symporter (rxn05313): 3 Na(+) [extracellular region] + phosphate [extracellular region] <=> 3 Na(+) [cytoplasm] + phosphate [cytoplasm]. Genes: peg.4819 or peg.5470
- Na+/Proline-L symporter (rxn05221): L-proline [extracellular region] + Na(+) [extracellular region] <=> L-proline [cytoplasm] + Na(+) [cytoplasm]. Genes: peg.784
- nonpolar-amino-acid-transporting ATPase (rxn05165): L-proline [extracellular region] + ATP [cytoplasm] + H2O [cytoplasm] => ADP [cytoplasm] + L-proline [cytoplasm] + H(+) [cytoplasm] + phosphate [cytoplasm]. Genes: peg.30 or (peg.5373 and peg.5374 and peg.5375). EC 3.6.3.22, 7.4.2
- putrescine transport via ABC system (rxn05163): putrescine [extracellular region] + ATP [cytoplasm] + H2O [cytoplasm] => ADP [cytoplasm] + putrescine [cytoplasm] + H(+) [cytoplasm] + phosphate [cytoplasm]. Genes: (peg.204 and peg.205 and peg.206 and peg.207 and peg.296) or (peg.204 and peg.205 and peg.206 and peg.207 and peg.301 and peg.302 and peg.303 and peg.304 and peg.305) or (peg.296 and peg.324 and peg.325 and peg.326 and peg.327) or (peg.296 and peg.3607 and peg.3608 and peg.3609 and peg.3610) or (peg.296 and peg.603 and peg.604 and peg.605 and peg.606 and peg.607) or (peg.301 and peg.302 and peg.303 and peg.304 and peg.305 and peg.324 and peg.325 and peg.326 and peg.327) or (peg.301 and peg.302 and peg.303 and peg.304 and peg.305 and peg.3607 and peg.3608 and peg.3609 and peg.3610) or (peg.301 and peg.302 and peg.303 and peg.304 and peg.305 and peg.603 and peg.604 and peg.605 and peg.606 and peg.607). EC 7.6.2.11, 7.6.2.16
- D-ribose transport out via ABC system (rxn05644): D-ribose [cytoplasm] + ATP [cytoplasm] + H2O [cytoplasm] => ADP [cytoplasm] + D-ribose [extracellular region] + H(+) [cytoplasm] + phosphate [cytoplasm]. Genes: peg.1946 and peg.1947 and peg.1948
- TRANS-RXNBWI-115637.ce.maizeexp.SER_SER (rxn05307): H(+) (translocated) [extracellular region] + L-serine [extracellular region] <=> H(+) (translocated) [cytoplasm] + L-serine [cytoplasm]. Genes: peg.790
- sulfate transport in via proton symport (rxn05651): H(+) (translocated) [extracellular region] + sulfate [extracellular region] <=> H(+) (translocated) [cytoplasm] + sulfate [cytoplasm]. Genes: peg.2563 or peg.29
- spermidine transport via ABC system (rxn05175): spermidine [extracellular region] + ATP [cytoplasm] + H2O [cytoplasm] => ADP [cytoplasm] + spermidine [cytoplasm] + H(+) [cytoplasm] + phosphate [cytoplasm]. Genes: (peg.204 and peg.205 and peg.206 and peg.207 and peg.296) or (peg.204 and peg.205 and peg.206 and peg.207 and peg.301 and peg.302 and peg.303 and peg.304 and peg.305) or (peg.296 and peg.324 and peg.325 and peg.326 and peg.327) or (peg.296 and peg.3607 and peg.3608 and peg.3609 and peg.3610) or (peg.296 and peg.603 and peg.604 and peg.605 and peg.606 and peg.607) or (peg.301 and peg.302 and peg.303 and peg.304 and peg.305 and peg.324 and peg.325 and peg.326 and peg.327) or (peg.301 and peg.302 and peg.303 and peg.304 and peg.305 and peg.3607 and peg.3608 and peg.3609 and peg.3610) or (peg.301 and peg.302 and peg.303 and peg.304 and peg.305 and peg.603 and peg.604 and peg.605 and peg.606 and peg.607). EC 7.6.2.11
- succinate transport via proton symport (2 H) (rxn10154): 2 H(+) (translocated) [extracellular region] + succinate [extracellular region] <=> 2 H(+) (translocated) [cytoplasm] + succinate [cytoplasm]. Genes: peg.1184
- Transport of succinate, extracellular (rxn05654): H(+) (translocated) [extracellular region] + succinate [extracellular region] <=> H(+) (translocated) [cytoplasm] + succinate [cytoplasm]. Genes: peg.4616 or peg.885 or peg.3778 or peg.5164
- sulfoacetate transport via ABC system (rxn05656): ATP [cytoplasm] + sulfoacetate [extracellular region] + H2O [cytoplasm] => ADP [cytoplasm] + sulfoacetate [cytoplasm] + H(+) [cytoplasm] + phosphate [cytoplasm]. Genes: peg.2599 or (peg.3442 and peg.3443 and peg.3445 and peg.3447 and peg.3448 and peg.3449)
- sulfate-transporting ATPase (rxn05153): ATP [cytoplasm] + sulfate [extracellular region] + H2O [cytoplasm] => ADP [cytoplasm] + H(+) [cytoplasm] + sulfate [cytoplasm] + phosphate [cytoplasm]. Genes: peg.281 and peg.282 and peg.283 and peg.284. EC 7.3.2.3
- ATP phosphohydrolase (taurine-importing) (rxn05172): ATP [cytoplasm] + taurine [extracellular region] + H2O [cytoplasm] => ADP [cytoplasm] + H(+) [cytoplasm] + taurine [cytoplasm] + phosphate [cytoplasm]. Genes: peg.2599 or (peg.2307 and peg.2308) or (peg.3442 and peg.3443 and peg.3445 and peg.3447 and peg.3448 and peg.3449) or peg.3513 or (peg.3935 and peg.3936 and peg.3937). EC 7.6.2.7
- NAD(P) transhydrogenase (rxn10125): 2 H(+) (translocated) [extracellular region] + NADH [cytoplasm] + NADP(+) [cytoplasm] <=> 2 H(+) (translocated) [cytoplasm] + NAD(+) [cytoplasm] + NADPH [cytoplasm]. Genes: (peg.195 and peg.196 and peg.197) or peg.2991. EC 1.6.1.1
- thiosulfate transport via ABC system (rxn05176): thiosulfate [extracellular region] + ATP [cytoplasm] + H2O [cytoplasm] => thiosulfate [cytoplasm] + ADP [cytoplasm] + H(+) [cytoplasm] + phosphate [cytoplasm]. Genes: peg.284 or peg.281. EC 7.3.2.3
- Tetradecanoate transport via proton symport (rxn10163): H(+) (translocated) [extracellular region] + tetradecanoate [extracellular region] <=> H(+) (translocated) [cytoplasm] + tetradecanoate [cytoplasm]. Genes: peg.1289 or peg.1765 or peg.4589
- nonpolar-amino-acid-transporting ATPase (rxn05168): L-valine [extracellular region] + ATP [cytoplasm] + H2O [cytoplasm] => ADP [cytoplasm] + L-valine [cytoplasm] + H(+) [cytoplasm] + phosphate [cytoplasm]. Genes: peg.4906 and peg.4907 and peg.4908 and peg.4909 and peg.4910. EC 7.4.2.2
- TRANS-RXNBWI-115637.ce.maizeexp.VAL_VAL (rxn05669): H(+) (translocated) [extracellular region] + L-valine [extracellular region] <=> H(+) (translocated) [cytoplasm] + L-valine [cytoplasm]. Genes: peg.1591 or peg.1971
- TRANS-RXN-206.ce (rxn05202): H(+) (translocated) [extracellular region] + xanthine [extracellular region] <=> H(+) (translocated) [cytoplasm] + xanthine [cytoplasm]. Genes: peg.166
- ZN2t4 (rxn05315): H(+) (translocated) [extracellular region] + Zn(2+) [cytoplasm] + K(+) [extracellular region] <=> H(+) (translocated) [cytoplasm] + Zn(2+) [extracellular region] + K(+) [cytoplasm]. Genes: peg.398
- zinc transport via ABC system (rxn05150): ATP [cytoplasm] + Zn(2+) [extracellular region] + H2O [cytoplasm] => ADP [cytoplasm] + Zn(2+) [cytoplasm] + H(+) [cytoplasm] + phosphate [cytoplasm]. Genes: peg.5495 and peg.5497 and peg.5498. EC 7.2.2.20
- Vitamin ABC transport (rxn05187): ATP [cytoplasm] + Vitamin B12 [extracellular region] + H2O [cytoplasm] => ADP [cytoplasm] + H(+) [cytoplasm] + Vitamin B12 [cytoplasm] + phosphate [cytoplasm]. Genes: peg.2912 and peg.4044
- transport of malonate [extraorganism-cytosol](secondary symport) (rxn12432): Na(+) [extracellular region] + malonate [extracellular region] <=> Na(+) [cytoplasm] + malonate [cytoplasm]. Genes: peg.216 and peg.217
- oligopeptide-transporting ATPase (rxn05543): ATP [cytoplasm] + L-alanyl-L-histidine [extracellular region] + H2O [cytoplasm] => ADP [cytoplasm] + L-alanyl-L-histidine [cytoplasm] + H(+) [cytoplasm] + phosphate [cytoplasm]. Genes: peg.1810 or (peg.4496 and peg.4497) or (peg.4500 and peg.4502 and peg.4503 and peg.4504 and peg.4505 and peg.4506) or peg.5314. EC 3.6.3.23
- transport of (r)-3-hydroxybutanoate [extraorganism-cytosol](passive) (rxn12405): (R)-3-hydroxybutanoate [extracellular region] <=> (R)-3-hydroxybutanoate [cytoplasm]. Genes: peg.2004
- Fructose transport via PEP:Pyr PTS (f6p generating) (rxn10175): beta-D-fructose 6-phosphate [cytoplasm] + pyruvate [cytoplasm] <=> D-fructose [extracellular region] + phosphoenolpyruvate [cytoplasm]. Genes: peg.3562 and peg.3759 and peg.4466
- Lead (Pb+2) ABC transporter (rxn10344): Pb(2+) [cytoplasm] + ATP [cytoplasm] + H2O [cytoplasm] => ADP [cytoplasm] + Pb(2+) [extracellular region] + H(+) [cytoplasm] + phosphate [cytoplasm]. Genes: peg.3690 or peg.3919. EC 7.2.2
- D-galacturonate transport via proton symport, reversible (rxn05673): H(+) (translocated) [extracellular region] + beta-D-galacturonate [extracellular region] <=> H(+) (translocated) [cytoplasm] + beta-D-galacturonate [cytoplasm]. Genes: peg.242
- Gly-Cys ABC transporters (rxn12848): ATP [cytoplasm] + Gly-Cys [extracellular region] + H2O [cytoplasm] => ADP [cytoplasm] + H(+) [cytoplasm] + Gly-Cys [cytoplasm] + phosphate [cytoplasm]. Genes: peg.1810 or (peg.4496 and peg.4497) or (peg.4500 and peg.4502 and peg.4503 and peg.4504 and peg.4505 and peg.4506) or peg.5314
- Gly-Try ABC transporters (rxn12851): ATP [cytoplasm] + Gly-Tyr [extracellular region] + H2O [cytoplasm] => ADP [cytoplasm] + H(+) [cytoplasm] + Gly-Tyr [cytoplasm] + phosphate [cytoplasm]. Genes: peg.1810 or (peg.4496 and peg.4497) or (peg.4500 and peg.4502 and peg.4503 and peg.4504 and peg.4505 and peg.4506) or peg.5314
- Gly-Phe ABC transporters (rxn12850): ATP [cytoplasm] + Gly-Phe [extracellular region] + H2O [cytoplasm] => ADP [cytoplasm] + H(+) [cytoplasm] + Gly-Phe [cytoplasm] + phosphate [cytoplasm]. Genes: peg.1810 or (peg.4496 and peg.4497) or (peg.4500 and peg.4502 and peg.4503 and peg.4504 and peg.4505 and peg.4506) or peg.5314
- D-mannose transport via PEP:Pyr PTS (rxn05610): D-mannose [extracellular region] + phosphoenolpyruvate [cytoplasm] <=> alpha-D-mannose 6-phosphate [cytoplasm] + pyruvate [cytoplasm]. Genes: peg.3562 and peg.3759 and peg.4466
- mannitol transport via PEP:Pyr PTS (rxn05617): D-mannitol 1-phosphate [cytoplasm] + pyruvate [cytoplasm] <=> D-mannitol [extracellular region] + phosphoenolpyruvate [cytoplasm]. Genes: peg.3562 and peg.3759 and peg.4466
- MOPS transport via ABC system (rxn05620): ATP [cytoplasm] + 3-(N-morpholino)propanesulfonate [extracellular region] + H2O [cytoplasm] => ADP [cytoplasm] + H(+) [cytoplasm] + 3-(N-morpholino)propanesulfonate [cytoplasm] + phosphate [cytoplasm]. Genes: peg.2599 or (peg.3442 and peg.3443 and peg.3445 and peg.3447 and peg.3448 and peg.3449)
- (rxn10120): 2 H(+) (translocated) [extracellular region] + nitrite [cytoplasm] + ubiquinone-8 [cytoplasm] + H2O [cytoplasm] <=> 2 H(+) (translocated) [cytoplasm] + ubiquinol-8 [cytoplasm] + nitrate [cytoplasm]. Genes: (peg.1173 and peg.1174 and peg.1175) or peg.1780 or (peg.3871 and peg.3872 and peg.3873 and peg.3874)
- TRANS-RXNBWI-115637.ce.maizeexp.PHE_PHE (rxn05306): H(+) (translocated) [extracellular region] + L-phenylalanine [extracellular region] <=> H(+) (translocated) [cytoplasm] + L-phenylalanine [cytoplasm]. Genes: peg.867 or peg.3000
- monosaccharide-transporting ATPase (rxn05160): D-ribose [extracellular region] + ATP [cytoplasm] + H2O [cytoplasm] => ADP [cytoplasm] + D-ribose [cytoplasm] + H(+) [cytoplasm] + phosphate [cytoplasm]. Genes: peg.1946 and peg.1947 and peg.1948. EC 3.6.3.17
